Pyrimidine biosynthesis in Mesomycoplasma hyopneumoniae 168-L

Genome GCF_000400855.1 (Mycoplasmota); 3 of 10 orthologous groups present.

- Adk, Adenylate kinase (COG0563; EC 2.7.4.3): MHP168L_RS00695 (WP_014579616.1, 212 aa)
- PyrH, Uridylate kinase (COG0528; EC 2.7.4.22): MHP168L_RS02905 (WP_011206385.1, 236 aa)
- PyrG, CTP synthase (UTP-ammonia lyase) (COG0504; EC 6.3.4.2): MHP168L_RS01610 (WP_014579738.1, 534 aa)
Not found in this genome: PyrB (COG0540), PyrC (COG0418), AllB (COG0044), PyrD (COG0167), PyrE (COG0461), PyrF (COG0284), Ndk (COG0105)
